ccrgem Chondrus 1.3: Reactions with no subsystem (part 3 of 4)
Organism: Chondrus crispus
674 reactions and 1170 genes.

356. TRANS-RXN1HP7-4
   an amino acid [extracellular] + H+ [extracellular] => an amino acid [cytosol] + H+ [cytosol]
   Genes: CHC_T00009508001_1

357. (5-L-glutamyl)-peptide:amino-acid 5-glutamyltransferase (GAMMA-GLUTAMYLTRANSFERASE-RXN)
   a 5-L-glutamyl-[peptide] + an amino acid => a peptide + a 5-L-glutamyl-amino acid  (cytosol)
   Genes: (CHC_T00005245001_1) or (CHC_T00000071001_1)

358. rxn04769 (RXN-8040)
   all-trans neurosporene <=> α-zeacarotene  (cytosol)
   Genes: (CHC_T00009303001_1) or (CHC_T00009401001_1) or (CHC_T00003979001_1) or (CHC_T00009131001_1) or (CHC_T00008663001_1) or (CHC_T00009499001_1) or (CHC_T00008672001_1) or (CHC_T00010245001_1) or (CHC_T00008813001_1) or (CHC_T00010004001_1) or (CHC_T00009062001_1) or (CHC_T00008616001_1) or (CHC_T00002318001_1)

359. TransportSeed_K+
   K+ [extracellular] => K+ [cytosol]

360. TRANS-RXN1HP7-8
   myo-inositol [extracellular] + H+ [extracellular] => H+ [cytosol] + myo-inositol [cytosol]
   Genes: CHC_T00007330001_1

361. CrtZ (RXN1F-152)
   2 NADH + all-trans-β-carotene + 2 H+ + 2 oxygen => 2 H2O + zeaxanthin + 2 NAD+  (cytosol)

362. RNase III (3.1.26.3-RXN)
   2 H2O + RNase III mRNA processing substrate => 2 an mRNA fragment + RNase III processing product mRNA  (cytosol)
   Genes: (CHC_T00004988001_1) or (CHC_T00003182001_1)

363. Aconitate hydratase, mitochondrial (RXN-14047)
   citrate <=> D-threo-isocitrate  (cytosol)
   Genes: (CHC_T00008781001_1) or (CHC_T00009087001_1) or (CHC_T00008781001)

364. isocitrate dehydrogenase (NADP+) (RXN-9951)
   D-threo-isocitrate + NADP+ <=> H+ + oxalosuccinate + NADPH  (cytosol)
   Genes: CHC_T00009580001_1

365. Oxalosuccinate:NADP+ oxidoreductase (decarboxylating) (RXN-8642)
   oxalosuccinate + H+ <=> CO2 + 2-oxoglutarate  (cytosol)
   Genes: CHC_T00009580001_1

366. ethylene forming enzyme (RXN-12535)
   3 2-oxoglutarate + 3 oxygen + L-arginine + 3 H+ => 7 CO2 + 3 H2O + succinate + 2 ethene + guanidinium + (S)-1-pyrroline-5-carboxylate  (cytosol)

367. D-nopaline:NADP+ oxidoreductase (L-arginine-forming) (1.5.1.19-RXN)
   2-oxoglutarate + H+ + L-arginine + NADPH => D-nopaline + H2O + NADP+  (cytosol)
   Genes: CHC_T00000412001_1

368. phytanoyl-CoA, 2-oxoglutarate:oxygen oxidoreductase (1.14.11.18-RXN)
   oxygen + phytanoyl-CoA + 2-oxoglutarate => succinate + CO2 + 2-hydroxyphytanoyl-CoA  (cytosol)
   Genes: CHC_T00003462001_1

369. aspartate beta-hydroxylase (PEPTIDE-ASPARTATE-BETA-DIOXYGENASE-RXN)
   a [protein]-L-aspartate + oxygen + 2-oxoglutarate => succinate + CO2 + a [protein]-3-hydroxy-L-aspartate  (cytosol)
   Genes: CHC_T00007294001_1

370. D-alanine:oxygen oxidoreductase (deaminating) (RXN-8672)
   H2O + D-alanine + oxygen => pyruvate + hydrogen peroxide + ammonium  (cytosol)
   Genes: CHC_T00001330001_1

371. chitinase-domain containing protein (RXN-12554)
   H2O + chitin => N,N'-diacetylchitobiose  (cytosol)
   Genes: CHC_T00004415001_1

372. S-prenyl-L-cysteine:oxygen oxidoreductase (1.8.3.5-RXN)
   H2O + oxygen + S-prenyl-L-cysteine => hydrogen peroxide + 3-methyl-2-butenal + L-cysteine  (cytosol)
   Genes: CHC_T00001248001_1

373. XTP pyrophosphohydrolase (RXN0-1603)
   XTP + H2O => diphosphate + H+ + XMP  (cytosol)
   Genes: CHC_T00009365001_1

374. GMP synthase (glutamine-hydrolysing) (GMP-SYN-NH3-RXN)
   ATP + ammonium + XMP => 2 H+ + GMP + AMP + diphosphate  (cytosol)
   Genes: (CHC_T00009427001) or (CHC_T00009427001_1)

375. NADH:guanosine-5'-phosphate oxidoreductase(deaminating) (GMP-REDUCT-RXN)
   2 H+ + NADPH + GMP => IMP + NADP+ + ammonium  (cytosol)
   Genes: CHC_T00009518001_1

376. D-mannose oxidase (RXN-13741)
   D-Mannose + oxygen => D-mannono-1,5-lactone + hydrogen peroxide  (cytosol)
   Genes: CHC_T00009130001

377. long-chain-fatty-acid-CoA ligase (RXN-16415)
   CoA + ATP + a very-long-chain fatty acid <=> diphosphate + a very long chain fatty acyl-CoA + AMP  (cytosol)
   Genes: (CHC_T00009428001_1) or (CHC_T00008811001_1) or (CHC_T00008500001_1) or (CHC_T00008160001_1) or (CHC_T00009428001) or (CHC_T00008811001)

378. sarcosine:oxygen oxidoreductase (deaminating) (RXN-8673)
   H2O + sarcosine + oxygen => glyoxylate + methylamine + hydrogen peroxide  (cytosol)
   Genes: CHC_T00001330001_1

379. aldehyde dehydrogenase, (NAD) activity (RXN-16654)
   NAD+ + H2O + dodecanal <=> laurate + 2 H+ + NADH  (cytosol)
   Genes: (CHC_T00008341001_1) or (CHC_T00008341001)

380. Exoribonuclease II (3.1.13.1-RXN)
   H2O + RNase II degradation substrate mRNA => a nucleoside 5'-monophosphate  (cytosol)
   Genes: CHC_T00003097001_1

381. CrtL (RXN-12496)
   a carotenoid ψ-end group <=> a carotenoid β-end group  (cytosol)
   Genes: CHC_T00003979001_1

382. Formyl-L-methionyl peptide amidohydrolase (3.5.1.88-RXN)
   a [protein] N-terminal-formyl-L-methionine + H2O => an N-terminal L-methionyl-[protein] + formate  (cytosol)
   Genes: CHC_T00007478001_1

383. TRANS-RXN1HP7-18
   (RS)-malate [extracellular] + H+ [cytosol] => H+ [extracellular] + (RS)-malate [cytosol]
   Genes: CHC_T00008996001_1

384. N-acylpeptide hydrolase (ACYLAMINOACYL-PEPTIDASE-RXN)
   H2O + an N-acylated peptide => an N-acylated amino acid + a peptide + H+  (cytosol)
   Genes: CHC_T00001116001_1

385. TRANS-RXN1HP7-16
   a cation [extracellular] + an anion [extracellular] => a cation [cytosol] + an anion [cytosol]
   Genes: CHC_T00007970001_1

386. TRANS-RXN1HP7-40
   H2O [cytosol] + ATP [cytosol] + Ni2+ [extracellular] => ADP [cytosol] + phosphate [cytosol] + Ni2+ [cytosol]
   Genes: (CHC_T00005840001_1) or (CHC_T00002066001_1)

387. Guanosine 5'-triphosphate pyrophosphohydrolase (RXN-14140)
   GTP + H2O => H+ + diphosphate + GMP  (cytosol)
   Genes: CHC_T00009365001_1

388. UDP diphosphohydrolase (RXN-12197)
   H2O + UDP => phosphate + H+ + UMP  (cytosol)
   Genes: (CHC_T00003677001_1) or (CHC_T00001236001_1)

389. GTP:uridine 5'-phosphotransferase (URKI-RXN)
   uridine + GTP <=> H+ + UMP + GDP  (cytosol)
   Genes: CHC_T00004071001_1

390. ADH (RXN-12448)
   a secondary alcohol + NAD+ <=> a ketone + NADH + H+  (cytosol)
   Genes: CHC_T00010066001_1

391. ALR3 (CARBONYL-REDUCTASE-NADPH-RXN)
   NADP+ + a secondary alcohol <=> a ketone + NADPH + H+  (cytosol)
   Genes: CHC_T00006708001_1

392. UDP-N-acetyl-D-glucosamine:lipopolysaccharide N-acetyl-D-glucosaminyltransferase (2.4.1.56-RXN)
   a lipopolysaccharide + UDP-N-acetyl-α-D-glucosamine => UDP + a N-acetyl-α-D-glucosaminyl-lipopolysaccharide  (cytosol)
   Genes: CHC_T00010280001_1

393. TRANS-RXN1HP7-23
   Na+ [extracellular] + H+ [extracellular] => H+ [cytosol] + Na+ [cytosol]
   Genes: (CHC_T00001067001_1) or (CHC_T00008887001_1) or (CHC_T00009208001_1)

394. alpha-galactosidase (RXN-17754)
   melibionate + H2O => D-gluconate + α-D-galactose  (cytosol)
   Genes: CHC_T00008413001

395. long-chain-fatty-acid-CoA ligase (RXN0-7238)
   CoA [cytosol] + ATP [cytosol] + H+ [extracellular] + cis-vaccenate [extracellular] => AMP [cytosol] + cis-vaccenoyl-CoA [cytosol] + diphosphate [cytosol] + H+ [cytosol]
   Genes: (CHC_T00009428001_1) or (CHC_T00008811001_1) or (CHC_T00008500001_1) or (CHC_T00008160001_1) or (CHC_T00009428001) or (CHC_T00008811001)

396. Lysophosphatidic acid acyltransferase (RXN-17011)
   cis-vaccenoyl-CoA + 1-cis-vaccenoylglycerol-3-phosphate => CoA + 1,2-dicis-vaccenoyl-phosphatidate  (cytosol)
   Genes: (CHC_T00009396001_1) or (CHC_T00008713001_1) or (CHC_T00009396001) or (CHC_T00009195001) or (CHC_T00008325001) or (CHC_T00008713001) or (CHC_T00008526001)

397. Lysophosphatidic acid acyltransferase (RXN-17010)
   cis-vaccenoyl-CoA + 1-palmitoylglycerol 3-phosphate => 1-palmitoyl-2-cis-vaccenoyl phosphatidate + CoA  (cytosol)
   Genes: (CHC_T00009396001_1) or (CHC_T00008713001_1) or (CHC_T00009396001) or (CHC_T00009195001) or (CHC_T00008325001) or (CHC_T00008713001) or (CHC_T00008526001)

398. TransportSeed_CL-
   chloride [extracellular] => chloride [cytosol]

399. Alpha-glucan water dikinase (2.7.9.4-RXN)
   H2O + a linear α-D-glucan + ATP <=> AMP + 2 H+ + [6-O-phospho-α-glucan] + phosphate  (cytosol)
   Genes: CHC_T00008789001

400. TRANSENOYLCOARED-RXN-HEXANOYL-COA/NADP//CPD0-2121/NADPH/PROTON.42.
   NADPH + trans-hex-2-enoyl-CoA + H+ => hexanoyl-CoA + NADP+  (cytosol)

401. RXN-12568-HEXANAL/CO-A/NAD//HEXANOYL-COA/NADH/PROTON.43.
   NADH + H+ + hexanoyl-CoA => 1-hexanal + NAD+ + CoA  (cytosol)

402. RXN-12568-HEXANAL/CO-A/NADP//HEXANOYL-COA/NADPH/PROTON.45.
   NADPH + hexanoyl-CoA + H+ => NADP+ + CoA + 1-hexanal  (cytosol)

403. RXN0-4401
   H2O + NADH => reduced β-nicotinamide D-ribonucleotide + AMP + 2 H+  (cytosol)
   Genes: CHC_T00000276001_1

404. long-chain-fatty-acid-CoA ligase (TRANS-RXN0-623)
   ATP [cytosol] + a 2,3,4-saturated fatty acid [extracellular] + H+ [extracellular] + CoA [cytosol] => AMP [cytosol] + H+ [cytosol] + a 2,3,4-saturated fatty acyl CoA [cytosol] + diphosphate [cytosol]
   Genes: (CHC_T00009428001_1) or (CHC_T00008811001_1) or (CHC_T00008500001_1) or (CHC_T00008160001_1) or (CHC_T00009428001) or (CHC_T00008811001)

405. aldehyde dehydrogenase, (NAD) activity (RXN-14224)
   NAD+ + prop-2-ynal + H2O <=> propynoate + NADH + 2 H+  (cytosol)
   Genes: (CHC_T00008341001_1) or (CHC_T00008575001_1) or (CHC_T00008341001)

406. ATPase, cytosolic (3.6.3.6-RXN)
   ATP [cytosol] + H2O [cytosol] + H+ [cytosol] => phosphate [cytosol] + 2 H+ [extracellular] + ADP [cytosol]
   Genes: (CHC_T00004901001_1) or (CHC_T00010194001_1)

407. E1 enzyme family (3.1.3.77-RXN)
   H2O + 5-(methylthio)-2,3-dioxopentyl 1-phosphate => phosphate + 1,2-dihydroxy-5-(methylthio)pent-1-en-3-one + H+  (cytosol)
   Genes: CHC_T00010198001

408. TRANS-RXN1HP7-35
   H+ [cytosol] + Ca2+ [extracellular] => H+ [extracellular] + Ca2+ [cytosol]
   Genes: CHC_T00003221001_1

409. calcium efflux  via ABC system (3.6.3.8-RXN)
   ATP [extracellular] + H2O [extracellular] + Ca2+ [extracellular] <=> ADP [extracellular] + H+ [extracellular] + Ca2+ [cytosol] + phosphate [extracellular]
   Genes: CHC_T00008559001_1

410. TRANS-2-ENOYL-COA-REDUCTASE-NAD+-RXN-CPD-10280/NAD//CPD-14282/NADH/PROTON.37.
   trans-lignocer-2-enoyl-CoA + NADH + H+ => NAD+ + lignoceroyl-CoA  (cytosol)

411. 3'-Phospho-5'-adenylyl sulfate 3'(2')-phosphohydrolase (R163-RXN)
   3'-phosphoadenylyl-sulfate + H2O <=> adenosine 5'-phosphosulfate + phosphate  (cytosol)
   Genes: (CHC_T00008808001_1) or (CHC_T00008454001_1)

412. Escherichia coli leader peptidase (3.4.21.89-RXN)
   H2O + a peptide with a leader sequence => a leader sequence + a peptide  (cytosol)
   Genes: (CHC_T00005406001_1) or (CHC_T00000271001_1) or (CHC_T00001989001_1)

413. RXN-14208
   2 H2O + dGTP => dGMP + 2 H+ + 2 phosphate  (cytosol)
   Genes: (CHC_T00003677001_1) or (CHC_T00001236001_1)

414. 23S rRNA pseudouridine2457 synthase (RXN-11834)
   uridine2457 in 23S rRNA => a pseudouridine2457 in 23S rRNA  (cytosol)
   Genes: CHC_T00006820001_1

415. bromide peroxidase (RXN-11329)
   an organic molecule + hydrogen bromide + hydrogen peroxide => 2 H2O + an organobromine compound  (cytosol)
   Genes: CHC_T00008578001_1

416. 3-hydroxyisovaleryl-CoA hydratase (RXN-14266)
   3-hydroxyisovaleryl-CoA <=> (E)-2-methylcrotonoyl-CoA + H2O  (cytosol)
   Genes: (CHC_T00009190001_1) or (CHC_T00009110001_1) or (CHC_T00009349001_1) or (CHC_T00009422001_1)

417. TransportSeed_COB-I-ALAMIN
   cob(I)alamin [extracellular] => cob(I)alamin [cytosol]

418. Carbamoyl-phosphate:L-ornithine carbamoyltransferase (RXN-13482)
   carbamoyl phosphate + L-ornithine <=> H+ + L-citrulline + phosphate  (cytosol)
   Genes: CHC_T00005123001_1

419. NG,NG-Dimethyl-L-arginine dimethylamidohydrolase (DIMETHYLARGININASE-RXN)
   N6,N6-dimethyl-L-arginine + H2O <=> L-citrulline + dimethylamine  (cytosol)
   Genes: (CHC_T00004102001_1) or (CHC_T00007155001_1)

420. DEAD box RNA helicase, putative (RXN-11109)
   ATP + wound RNA + H2O => ADP + phosphate + an unwound RNA + H+  (cytosol)
   Genes: (CHC_T00002773001_1) or (CHC_T00008647001_1) or (CHC_T00006787001_1) or (CHC_T00010189001_1) or (CHC_T00007274001_1) or (CHC_T00003761001_1) or (CHC_T00006912001_1) or (CHC_T00010240001_1) or (CHC_T00005385001_1) or (CHC_T00010296001_1) or (CHC_T00000427001_1) or (CHC_T00010115001_1) or (CHC_T00010215001_1) or (CHC_T00008748001_1) or (CHC_T00002063001_1) or (CHC_T00010142001_1) or (CHC_T00009449001_1) or (CHC_T00004762001_1) or (CHC_T00010014001_1) or (CHC_T00010060001_1) or (CHC_T00004041001_1) or (CHC_T00010340001_1) or (CHC_T00010233001_1) or (CHC_T00010236001_1) or (CHC_T00010264001_1) or (CHC_T00010310001_1) or (CHC_T00010221001_1) or (CHC_T00010308001_1) or (CHC_T00010142001) or (CHC_T00010236001)

421. Pullulanase, Pul1 (RXN-1824)
   H2O + a large-branched glucan => a long-linear glucan  (cytosol)
   Genes: CHC_T00008915001

422. Adenosine 5'-monophosphate phosphohydrolase (5-NUCLEOTID-RXN)
   a ribonucleoside 5'-monophosphate + H2O => phosphate + a ribonucleoside  (cytosol)
   Genes: CHC_T00008300001_1

423. aldehyde dehydrogenase, (NAD) activity (RXN-14225)
   D-glucurono-6,3-lactone + NAD+ + 2 H2O <=> D-glucarate + NADH + 3 H+  (cytosol)
   Genes: (CHC_T00008341001_1) or (CHC_T00008575001_1) or (CHC_T00008341001)

424. Adrenodoxin reductase (FLAVONADPREDUCT-RXN)
   an oxidized flavodoxin + NADPH + H+ => a reduced flavodoxin + NADP+  (cytosol)
   Genes: CHC_T00008519001_1

425. GTP diphosphohydrolase (RXN-14201)
   GTP + 2 H2O => GMP + 2 phosphate + 2 H+  (cytosol)
   Genes: (CHC_T00003677001_1) or (CHC_T00001236001_1)

426. long-chain-fatty-acid-CoA ligase (RXN0-7248)
   palmitoleate [extracellular] + CoA [cytosol] + ATP [cytosol] + H+ [extracellular] => H+ [cytosol] + palmitoleoyl-CoA [cytosol] + diphosphate [cytosol] + AMP [cytosol]
   Genes: (CHC_T00009428001_1) or (CHC_T00008500001_1) or (CHC_T00008811001_1) or (CHC_T00008160001_1) or (CHC_T00009428001) or (CHC_T00008811001)

427. long-chain-fatty-acid-CoA ligase (RXN-12978)
   ATP + icosapentaenoate + CoA => diphosphate + AMP + icosapentaenoyl-CoA  (cytosol)
   Genes: (CHC_T00009428001_1) or (CHC_T00008811001_1) or (CHC_T00008500001_1) or (CHC_T00008160001_1) or (CHC_T00009428001) or (CHC_T00008811001)

428. nucleoside-triphosphatase (dCTP) (RXN-14216)
   H2O + dCTP => H+ + phosphate + dCDP  (cytosol)
   Genes: (CHC_T00003677001_1) or (CHC_T00001236001_1)

429. probable O-sialoglycoprotein endopeptidase (3.4.24.57-RXN)
   a O-sialoglycoprotein + H2O => a peptide  (cytosol)
   Genes: (CHC_T00008520001) or (CHC_T00008520001_1)

430. ECE-1 (3.4.24.71-RXN)
   H2O + big endothelin => endothelin 1 + a peptide  (cytosol)
   Genes: CHC_T00004162001_1

431. L-iditol:NAD+ 2-oxidoreductase (L-IDITOL-2-DEHYDROGENASE-RXN)
   NAD+ + L-iditol <=> NADH + keto-L-sorbose + H+  (cytosol)
   Genes: CHC_T00007340001_1

432. TRANS-RXN1HP7-12
   a metal cation [extracellular] => a metal cation [cytosol]
   Genes: (CHC_T00008480001_1) or (CHC_T00004326001_1)

433. Rab geranylgeranyltransferase, beta subunit (RXN-3701)
   geranylgeranyl diphosphate + a [protein]-L-cysteine <=> diphosphate + a [protein]-S-geranylgeranyl-L-cysteine  (cytosol)
   Genes: (CHC_T00006421001_1) or (CHC_T00003446001_1) or (CHC_T00009072001_1) or (CHC_T00009072001)

434. carbonic anhydrase (CARBODEHYDRAT-RXN)
   carbonic acid <=> CO2 + H2O  (cytosol)
   Genes: (CHC_T00010062001_1) or (CHC_T00010311001_1) or (CHC_T00010321001_1) or (CHC_T00007098001_1) or (CHC_T00002086001_1) or (CHC_T00010321001)

435. aldehyde dehydrogenase, (NAD) activity (RXN-16656)
   (2E)-hexadecenal + H2O + NAD+ <=> 2 H+ + NADH + (2E)-hexadecenoate  (cytosol)
   Genes: (CHC_T00008341001_1) or (CHC_T00008341001)

436. Peptidyl-tRNA hydrolase 2, mitochondrial (AMINOCYL-TRNA-HYDROLASE-RXN)
   an N-modified aminoacyl-[tRNA] + H2O => an N-modified amino acid + H+ + an uncharged tRNA  (cytosol)
   Genes: (CHC_T00006238001_1) or (CHC_T00008495001_1) or (CHC_T00008495001)

437. 3.4.11.1-RXN
   a peptide with an N-terminal X-L-proline + H2O => H+ + a proteinogenic amino acid + a peptide with an N-terminal L-proline  (cytosol)
   Genes: (CHC_T00004445001_1) or (CHC_T00002840001_1)

438. TRANS-RXN1HP7-36
   H2O [cytosol] + ATP [cytosol] + a [FeS] iron-sulfur cluster [extracellular] => a [FeS] iron-sulfur cluster [cytosol] + phosphate [cytosol] + ADP [cytosol]
   Genes: CHC_T00006881001_1

439. Mitogen-activated protein kinase 5 MPK5 (2.7.11.24-RXN)
   ATP + a protein containing an (L-serine/L-threonine)-L-proline motif <=> ADP + a protein containing a phosphorylated (L-serine/L-threonine)-L-proline motif + H+  (cytosol)
   Genes: (CHC_T00008430001) or (CHC_T00009267001_1) or (CHC_T00009504001) or (CHC_T00008310001) or (CHC_T00009267001)

440. Ammonia transport via diffusion (RXN-9615)
   ammonium [extracellular] => ammonium [cytosol]
   Genes: CHC_T00000615001_1

441. GDP:D-mannose-1-phosphate guanylyltransferase (MANNPGUANYLTRANGDP-RXN)
   H+ + GDP + α-D-mannose 1-phosphate <=> phosphate + GDP-α-D-mannose  (cytosol)
   Genes: CHC_T00009182001_1

442. GDP-mannose:glycolipid 1,6-alpha-D-mannosyltransferase (2.4.1.232-RXN)
   a lipid-linked D-mannose-oligosaccharide + GDP-α-D-mannose <=> GDP + a lipid-linked α(1->6)-D-mannosyl-D-mannose-oligosaccharide  (cytosol)
   Genes: (CHC_T00009519001_1) or (CHC_T00009193001_1)

443. 3-isopropylmalate dehydrogenase (RXN-13158)
   (2R,3S)-3-isopropylmalate + NAD+ => CO2 + 4-methyl-2-oxopentanoate + NADH  (cytosol)
   Genes: (CHC_T00009293001_1) or (CHC_T00009162001_1) or (CHC_T00008852001_1)

444. 4-methyl-2-oxopentanoate dehydrogenase (lipoamide) (KETOISOCAPROATE-RXN)
   H+ + an [apo BCAA dehydrogenase E2 protein] N6-lipoyl-L-lysine + 4-methyl-2-oxopentanoate => CO2 + a [apo BCAA dehydrogenase E2 protein] N6-S-[3-methylbutanoyl]dihydrolipoyl-L-lysine  (cytosol)
   Genes: (CHC_T00006349001_1) or (CHC_T00008584001_1)

445. RXN-13398
   2 H+ + chlorophyllide a + 2 NADPH + 2 oxygen => 2 NADP+ + 3 H2O + chlorophyllide b  (cytosol)
   Genes: (CHC_T00000246001_1) or (CHC_T00006958001_1) or (CHC_T00004024001_1) or (CHC_T00003882001_1)

446. RXN-7673
   chlorophyllide b + geranylgeranyl diphosphate + 2 H+ <=> geranylgeranyl chlorophyll b + diphosphate  (cytosol)
   Genes: CHC_T00008377001_1

447. TransportSeed_WATER
   H2O [extracellular] => H2O [cytosol]

448. RXN-14125
   4-phospho-hydroxy-L-threonine + H2O => phosphate + 4-hydroxy-L-threonine  (cytosol)
   Genes: CHC_T00009376001_1

449. MIP (3.4.24.59-RXN)
   mitochondrial intermediate protein + H2O => a mature protein + an octapeptide  (cytosol)
   Genes: CHC_T00003664001_1

450. Ethanol:NADP+ oxidoreductase (RXN-12484)
   NADP+ + ethanol <=> acetaldehyde + H+ + NADPH  (cytosol)
   Genes: CHC_T00009372001_1

451. TransportSeed_MG+2
   Mg2+ [extracellular] => Mg2+ [cytosol]

452. TRANS-RXN1HP7-21
   H+ [extracellular] + a bile acid [extracellular] => H+ [cytosol] + a bile acid [cytosol]
   Genes: (CHC_T00009029001_1) or (CHC_T00000031001_1)

453. Uroporphyrinogen I carboxy-lyase (RXN-10642)
   4 H+ + uroporphyrinogen-I <=> coproporphyrinogen I + 4 CO2  (cytosol)
   Genes: CHC_T00008531001_1

454. RXN-10953
   H2O + 1D-myo-inositol 5-monophosphate => phosphate + myo-inositol  (cytosol)
   Genes: (CHC_T00002260001_1) or (CHC_T00001291001_1) or (CHC_T00007726001_1)

455. 3-oxoacyl-[acyl-carrier-protein] reductase (RXN-13008)
   NADPH + H+ + a 3-oxo-docosapentaenoyl [acp] => NADP+ + a (3R)-3-hydroxy-docosapentaenoyl-[acp]  (cytosol)
   Genes: (CHC_T00008557001) or (CHC_T00008477001) or (CHC_T00008496001) or (CHC_T00008517001_1)

456. ATP phosphohydrolase (protein-secreting) (RXN0-1061)
   ATP + an unfolded protein + H2O <=> H+ + phosphate + a protein + ADP  (cytosol)
   Genes: (CHC_T00010148001_1) or (CHC_T00009161001_1)

457. 3.6.3.51-RXN
   ATP [cytosol] + H2O [cytosol] + a protein [cytosol] => phosphate [cytosol] + H+ [cytosol] + a protein [extracellular] + ADP [cytosol]
   Genes: CHC_T00002266001_1

458. L-arginyl-tRNA:protein arginyltransferase (ARGINYLTRANSFERASE-RXN)
   an L-arginyl-[tRNAarg] + a protein => a tRNAarg + an N-terminal arginyl-[protein]  (cytosol)
   Genes: CHC_T00007865001_1

459. probable ATP-dependent protease Lon (3.4.21.53-RXN)
   a protein + H2O => a peptide  (cytosol)
   Genes: (CHC_T00003469001_1) or (CHC_T00009404001_1) or (CHC_T00009404001)

460. 3.4.21.92-RXN (3.4.21.102-RXN)
   a protein + H2O => a peptide  (cytosol)
   Genes: (CHC_T00002502001_1) or (CHC_T00006797001_1)

461. aldose 1-epimerase (DISULISOM-RXN)
   a protein <=> a protein  (cytosol)
   Genes: (CHC_T00009389001_1) or (CHC_T00008626001_1) or (CHC_T00006120001_1) or (CHC_T00008968001_1) or (CHC_T00008734001_1) or (CHC_T00004331001_1)

462. CPM (3.4.17.12-RXN)
   H2O + a protein => a protein + an α amino acid  (cytosol)
   Genes: CHC_T00006197001_1

463. Proteasome subunit alpha type (3.4.25.1-RXN)
   a protein + H2O => a peptide  (cytosol)
   Genes: (CHC_T00005699001_1) or (CHC_T00009185001_1) or (CHC_T00008987001_1) or (CHC_T00008941001_1) or (CHC_T00009373001_1) or (CHC_T00008406001_1) or (CHC_T00005235001_1) or (CHC_T00009346001_1) or (CHC_T00005811001_1) or (CHC_T00009004001_1) or (CHC_T00008367001_1) or (CHC_T00009544001_1) or (CHC_T00008527001_1) or (CHC_T00005533001_1) or (CHC_T00009464001_1) or (CHC_T00009012001_1) or (CHC_T00008356001_1) or (CHC_T00005557001_1) or (CHC_T00001498001_1) or (CHC_T00008987001) or (CHC_T00008406001)

464. 3.4.21.92-RXN (3.4.21.12-RXN)
   a protein + H2O => a peptide  (cytosol)
   Genes: CHC_T00004250001_1

465. ATP-dependent Clp protease proteolytic subunit (3.4.21.92-RXN)
   H2O + a protein => a peptide  (cytosol)
   Genes: (CHC_T00008800001_1) or (CHC_T00008883001_1) or (CHC_T00002660001_1) or (CHC_T00008948001_1) or (CHC_T00008562001_1) or (CHC_T00008566001_1) or (CHC_T00008883001) or (CHC_T00008948001) or (CHC_T00008800001) or (CHC_T00008566001) or (CHC_T00008562001)

466. 4-hydroxybenzoate nonaprenyltransferase (RXN-11368)
   4-Hydroxybenzoate + an isoprenoid diphosphate <=> diphosphate + a 4-hydroxy-3-polyprenylbenzoate  (cytosol)
   Genes: CHC_T00002263001_1

467. 2'-Deoxyguanosine 5'-triphosphate pyrophosphohydrolase (RXN0-385)
   H2O + dGTP => diphosphate + H+ + dGMP  (cytosol)
   Genes: CHC_T00009365001_1

468. ATP pyrophosphohydrolase (RXN-10862)
   H2O + ADP => phosphate + H+ + AMP  (cytosol)
   Genes: (CHC_T00003677001_1) or (CHC_T00001236001_1)

469. RXN-14199
   dUTP + 2 H2O => 2 H+ + 2 phosphate + dUMP  (cytosol)
   Genes: (CHC_T00003677001_1) or (CHC_T00001236001_1)

470. TransportSeed_FE+3
   Fe3+ [extracellular] => Fe3+ [cytosol]

471. N,N'-diacetylchitobiosyl beta-N-acetylglucosaminidase (3.2.1.96-RXN)
   H2O + a glycopeptide-D-mannosyl-N4-(N-acetyl-D-glucosaminyl)2-asparagine => a glycopeptide-D-mannosyl-N4-N-acetyl-D-glucosamine + N-acetyl-D-glucosamine-asparagine  (cytosol)
   Genes: CHC_T00009347001_1

472. rhomboid protease (3.4.21.105-RXN)
   H2O + type-1 transmembrane domains => cleaved type-1 transmembrane domains  (cytosol)
   Genes: CHC_T00004116001_1

473. 23S rRNA pseudouridine1911/1915/1917 synthase (RXN-11837)
   a 23S rRNA uridine1911/1915/1917 => a pseudouridine1911/1915/1917 in 23S rRNA  (cytosol)
   Genes: CHC_T00006820001_1

474. RNA*DNA hybrid ribonucleotidohydrolase (3.1.26.4-RXN)
   H2O + a RNA-DNA hybrid => a nucleoside 5'-monophosphate + DNA  (cytosol)
   Genes: (CHC_T00003815001_1) or (CHC_T00007240001_1)

475. RXN0-6524
   RNase II poly-A substrate mRNA + H2O => RNase II substrate with no poly-A tail + AMP  (cytosol)
   Genes: CHC_T00003097001_1

476. RXN-17608
   2-hydroxyisobutyramide + H2O <=> ammonium + 2-hydroxy-2-methylpropanoate  (cytosol)
   Genes: CHC_T00009018001_1

477. nitrilase (RXN-17607)
   2 H2O + 2-hydroxy-2-methylpropanenitrile <=> 2-hydroxy-2-methylpropanoate + ammonium  (cytosol)
   Genes: (CHC_T00008379001_1) or (CHC_T00008379001)

478. Lysophosphatidic acid acyltransferase (RXN-16025)
   1-stearoyl-sn-glycerol 3-phosphate + a palmitoyl-[acp] => a holo-[acyl-carrier protein] + 1-stearoyl-2-palmitoyl-sn-glycerol 3-phosphate  (cytosol)
   Genes: (CHC_T00009396001_1) or (CHC_T00008713001_1) or (CHC_T00009396001) or (CHC_T00009195001) or (CHC_T00008325001) or (CHC_T00008713001) or (CHC_T00008526001)

479. RXN-16030
   H2O + 1-stearoyl-2-palmitoyl-sn-glycerol 3-phosphate <=> 1-stearoyl-2-palmitoyl-glycerol + phosphate  (cytosol)
   Genes: CHC_T00009530001_1

480. RXN-1602-CPD-17271/WATER//CPD66-43/STEARIC_ACID/PROTON.46.
   1-stearoyl-2-palmitoyl-glycerol + H2O => H+ + stearate + 2-palmitoylglycerol  (cytosol)

481. RXN-7952-CPD66-43/WATER//GLYCEROL/PALMITATE/PROTON.42.
   2-palmitoylglycerol + H2O => H+ + palmitate + glycerol  (cytosol)

482. TRANS-RXN1HP7-22
   Fe3+ [extracellular] + ATP [cytosol] + H2O [cytosol] => ADP [cytosol] + phosphate [cytosol] + Fe3+ [cytosol]
   Genes: CHC_T00002196001_1

483. 5-amino-4-imidazolecarboxamide phosphoribosyltransferase (RXN-14270)
   5-amino-1-(5-phospho-D-ribosyl)imidazole-4-carboxamide + diphosphate <=> 5-phospho-α-D-ribose 1-diphosphate + 5-amino-4-imidazolecarboxyamide  (cytosol)
   Genes: CHC_T00005158001_1

484. RXN-16261
   H2O + an L-1-phosphatidyl-inositol <=> a 1,2-diacyl-sn-glycerol + 1D-myo-inositol 1-monophosphate + H+  (cytosol)
   Genes: CHC_T00005154001_1

485. Carboxylesterase (RXNQT-4366)
   H2O + methylsalicylate => H+ + salicylate + methanol  (cytosol)
   Genes: (CHC_T00003680001_1) or (CHC_T00000998001_1) or (CHC_T00008784001)

486. dihydrolipoamide dehydrogenase (1.8.1.4-RXN)
   a [lipoyl-carrier protein] N6-dihydrolipoyl-L-lysine + NAD+ => H+ + NADH + a [lipoyl-carrier protein]-N6-lipoyl-L-lysine  (cytosol)
   Genes: (CHC_T00010287001_1) or (CHC_T00008441001_1) or (CHC_T00008441001) or (CHC_T00010287001)

487. TransportSeed_CU+
   Cu+ [extracellular] => Cu+ [cytosol]

488. PSUI (TRNA-PSEUDOURIDINE-SYNTHASE-I-RXN)
   a uridine38-40 in tRNA => a pseudouridine38-40 in tRNA  (cytosol)
   Genes: (CHC_T00007304001_1) or (CHC_T00005989001_1) or (CHC_T00006828001_1) or (CHC_T00004120001_1) or (CHC_T00001369001_1) or (CHC_T00001139001_1) or (CHC_T00006048001_1) or (CHC_T00006579001_1) or (CHC_T00009542001_1) or (CHC_T00006204001_1) or (CHC_T00006820001_1) or (CHC_T00003130001_1) or (CHC_T00001402001_1)

489. Prephenate:NADP+ oxidoreductase(decarboxylating) (PREPHENATE-DEHYDROGENASE-NADP+-RXN)
   NADP+ + prephenate <=> 4-hydroxyphenylpyruvate + NADPH + CO2  (cytosol)

490. ATP phosphohydrolase (protein-secreting) (ATPASE-RXN)
   H2O + ATP => phosphate + ADP + H+  (cytosol)
   Genes: (CHC_T00007176001_1) or (CHC_T00007987001_1) or (CHC_T00010175001_1) or (CHC_T00010194001_1) or (CHC_T00010157001_1) or (CHC_T00000568001_1) or (CHC_T00000803001_1) or (CHC_T00005746001_1) or (CHC_T00008607001_1) or (CHC_T00005852001_1) or (CHC_T00009073001_1) or (CHC_T00007788001_1) or (CHC_T00006855001_1) or (CHC_T00002341001_1) or (CHC_T00009220001_1) or (CHC_T00007944001_1) or (CHC_T00008559001_1) or (CHC_T00006181001_1) or (CHC_T00008404001_1) or (CHC_T00010260001_1) or (CHC_T00005161001_1) or (CHC_T00008719001_1) or (CHC_T00006343001_1) or (CHC_T00006782001_1) or (CHC_T00004941001_1) or (CHC_T00009194001_1) or (CHC_T00008391001_1) or (CHC_T00009486001_1) or (CHC_T00006591001_1) or (CHC_T00004901001_1) or (CHC_T00006824001_1) or (CHC_T00010053001_1) or (CHC_T00001732001_1) or (CHC_T00009461001_1) or (CHC_T00002085001_1) or (CHC_T00006849001_1) or (CHC_T00003623001_1) or (CHC_T00001383001_1) or (CHC_T00000820001_1) or (CHC_T00006037001_1) or (CHC_T00009174001_1) or (CHC_T00003209001_1) or (CHC_T00006146001_1) or (CHC_T00009522001_1) or (CHC_T00007060001_1) or (CHC_T00006675001_1) or (CHC_T00000505001_1) or (CHC_T00004602001_1) or (CHC_T00010124001_1) or (CHC_T00005827001_1) or (CHC_T00004800001_1) or (CHC_T00000800001_1) or (CHC_T00002881001_1) or (CHC_T00002879001_1) or (CHC_T00004889001_1) or (CHC_T00005829001_1) or (CHC_T00000757001_1) or (CHC_T00001929001_1) or (CHC_T00003552001_1) or (CHC_T00004718001_1) or (CHC_T00005019001_1) or (CHC_T00000701001_1) or (CHC_T00006026001_1) or (CHC_T00001951001_1) or (CHC_T00006926001_1) or (CHC_T00000829001_1) or (CHC_T00000225001_1) or (CHC_T00000226001_1) or (CHC_T00000723001_1) or (CHC_T00003061001_1) or (CHC_T00004261001_1) or (CHC_T00004550001_1) or (CHC_T00001019001_1) or (CHC_T00006198001_1) or (CHC_T00000060001_1) or (CHC_T00001236001_1) or (CHC_T00001801001_1) or (CHC_T00005903001_1) or (CHC_T00006631001_1) or (CHC_T00004658001_1) or (CHC_T00006891001_1)

491. 3-hydroxyisobutyryl-CoA hydrolase (RXN-13721)
   H2O + 3-hydroxy-isobutanoyl-CoA => 3-hydroxy-isobutanoate + CoA + H+  (cytosol)
   Genes: (CHC_T00008307001_1) or (CHC_T00008307001)

492. 4α,14α-dimethyl-5α-cholesta-8,24-dien-3β-ol 14-demethylase (RXN-11881)
   3 oxygen + 4α,14α-dimethyl-5α-cholesta-8,24-dien-3β-ol + 2 H+ + 3 NADPH => 3 NADP+ + formate + 4α-methyl-5α-cholesta-8,14,24-trien-3β-ol + 4 H2O  (cytosol)
   Genes: CHC_T00009303001_1

493. extended_RXN-4243
   cholesterol => 22-DEHYDROCHOLESTEROL  (cytosol)
   Genes: (CYP) or (FMO)

494. RXN-14205
   8-oxo-dGTP + 2 H2O <=> 2 H+ + 2 phosphate + 8-oxo-dGMP  (cytosol)
   Genes: (CHC_T00003677001_1) or (CHC_T00001236001_1)

495. PME-1 (RXN-12322)
   a [phosphatase 2A protein] C-terminal L-leucine methyl ester + H2O => methanol + H+ + a [phosphatase 2A protein] C-terminal L-leucine  (cytosol)
   Genes: CHC_T00003680001_1

496. Sinapate:CoA ligase (AMP-forming) (RXN-10919)
   sinapate + ATP + CoA => AMP + diphosphate + sinapoyl-CoA  (cytosol)
   Genes: (CHC_T00008160001_1) or (CHC_T00008472001_1)

497. 2-Aminomuconate aminohydrolase (RXN-1124)
   sinapoyl-CoA + H+ + NADPH <=> sinapaldehyde + NADP+ + CoA  (cytosol)
   Genes: CHC_T00009538001_1

498. 24,25-dihydrolanosterol 14-demethylase (RXN-13707)
   3 oxygen + 24,25-dihydrolanosterol + 2 H+ + 3 NADPH => 3 NADP+ + 4 H2O + formate + 4,4-dimethyl-5-α-cholesta-8,14-dien-3-β-ol  (cytosol)
   Genes: CHC_T00009303001_1

499. ADP-ribosyltransferase (2.4.2.31-RXN)
   a [protein]-L-arginine + NAD+ <=> H+ + a protein-Nω-(ADP-D-ribosyl)-L-arginine + nicotinamide  (cytosol)
   Genes: CHC_T00003572001_1

500. NAD+:poly(adenosine diphosphate D-ribose)ADP-D-ribosyltransferase (NAD+-ADP-RIBOSYLTRANSFERASE-RXN)
   an ADP-D-ribosyl acceptor + NAD+ <=> H+ + an ADP-D-ribosyl acceptor + nicotinamide  (cytosol)
   Genes: CHC_T00003917001_1

501. S-(hydroxymethyl)glutathione dehydrogenase (RXN0-276)
   NAD+ + S-(hydroxymethyl)glutathione <=> NADH + S-formylglutathione + H+  (cytosol)
   Genes: CHC_T00010066001_1

502. NADPH:protochlorophyllide oxidoreductase (RXN1F-10)
   chlorophyllide a + NADP+ <=> protochlorophyllide a + H+ + NADPH  (cytosol)
   Genes: (CHC_T00009425001_1) or (CHC_T00009425001) or (CHC_T00010090001_1)

503. Riboflavin-5-phosphate phosphohydrolase (acid optimum) (RXN0-5187)
   H2O + FMN => phosphate + riboflavin  (cytosol)
   Genes: CHC_T00005741001_1

504. reduced-riboflavin:NADP+ oxidoreductase (NADPH-DEHYDROGENASE-FLAVIN-RXN)
   riboflavin + NADPH + 2 H+ => reduced riboflavin + NADP+  (cytosol)
   Genes: (CHC_T00005331001_1) or (CHC_T00007936001_1) or (CHC_T00008525001_1)

505. mitochondrial processing peptidase beta subunit (Complex III core subunit 1), precursor (3.4.24.64-RXN)
   a mitochondrial preprotein including a mitochondrial targeting sequence + H2O => a processed mitochondrial protein + a peptide  (cytosol)
   Genes: (CHC_T00009305001) or (CHC_T00009305001_1)

506. probable pyruvate dehydrogenase kinase (2.7.11.2-RXN)
   a pyruvate dehydrogenase + ATP <=> ADP + a phosphorylated pyruvate dehydrogenase  (cytosol)
   Genes: (CHC_T00006845001_1) or (CHC_T00008298001_1) or (CHC_T00008298001)

507. TRANS-RXN1HP7-31
   sucrose [extracellular] => sucrose [cytosol]
   Genes: (CHC_T00002450001_1) or (CHC_T00002441001_1) or (CHC_T00004333001_1)

508. probable 4-nitrophenyl phosphatase (4-NITROPHENYLPHOSPHATASE-RXN)
   4-nitrophenyl phosphate + H2O => phosphate + 4-nitrophenol + H+  (cytosol)
   Genes: (CHC_T00010038001_1) or (CHC_T00005928001_1) or (CHC_T00008718001_1) or (CHC_T00008858001_1) or (CHC_T00007222001_1) or (CHC_T00005163001_1) or (CHC_T00006166001_1) or (CHC_T00008858001)

509. TRANS-RXN1HP7-11
   a pentaacyltrehalose [extracellular] + H+ [extracellular] => H+ [cytosol] + a pentaacyltrehalose [cytosol]
   Genes: CHC_T00007599001_1

510. RXN-10769
   4-methylumbelliferyl glucoside + H2O => D-glucopyranose + 4-methylumbelliferone  (cytosol)
   Genes: (CHC_T00009266001_1) or (CHC_T00009011001_1)

511. TransportSeed_FE+2
   Fe2+ [extracellular] => Fe2+ [cytosol]

512. TRANS-RXN1HP7-13
   a nucleotide sugar [extracellular] => a nucleotide sugar [cytosol]
   Genes: (CHC_T00001890001_1) or (CHC_T00006957001_1)

513. Transposase (RXN0-5131)
   an insertion sequence element IS30 <=> an insertion sequence IS30 with integrated transposon  (cytosol)
   Genes: (CHC_T00001801001_1) or (CHC_T00008723001)

514. isopeptidase (3.4.19.12-RXN)
   an N6-monoubiquitinyl-[protein]-L-lysine + H2O => a [ubiquitin] C-terminal glycine + a [protein]-L-lysine  (cytosol)
   Genes: (CHC_T00003069001_1) or (CHC_T00007357001_1) or (CHC_T00001665001_1) or (CHC_T00004996001_1) or (CHC_T00005836001_1) or (CHC_T00005132001_1) or (CHC_T00004011001_1) or (CHC_T00002764001_1) or (CHC_T00008803001_1) or (CHC_T00007146001_1) or (CHC_T00005609001_1)

515. N-formyl-L-methionylaminoacyl-tRNA amidohydrolase (3.5.1.27-RXN)
   an N-formyl-L-methionylaminoacyl-tRNA + H2O => formate + H+ + a L-methionylaminoacyl-tRNA  (cytosol)
   Genes: CHC_T00007478001_1

516. Thg1 (ambiguous) (RXN-12502)
   GTP + 5'-phospho-ribonucleotide-[tRNAHis] + ATP => AMP + 5'-triphospho-guanosine-ribonucleotide-[tRNAHis] + diphosphate  (cytosol)
   Genes: CHC_T00007905001_1

517. ribonuclease E (3.1.26.12-RXN)
   H2O + RNase E degradation substrate mRNA => an mRNA fragment  (cytosol)
   Genes: rne

518. UDG (ambiguous) (RXN0-2584)
   a uracil in DNA + H2O => an apyrimidinic site in DNA + uracil  (cytosol)
   Genes: CHC_T00004109001_1

519. aldehyde dehydrogenase, (NAD) activity (RXN-17808)
   NAD+ + H2O + hydroxypyruvaldehyde phosphate => 3-phospho-hydroxypyruvate + 2 H+ + NADH  (cytosol)
   Genes: CHC_T00008341001

520. RXN-17625
   acetol + a reduced [NADPH-hemoprotein reductase] + oxygen => H2O + 1,1-dihydroxypropan-2-one + an oxidized [NADPH-hemoprotein reductase]  (cytosol)
   Genes: (CHC_T00009144001_1) or (CHC_T00008302001_1) or (CHC_T00008799001_1)

521. Pus9p (RXN-11842)
   a uridine32 in tRNA => a pseudouridine32 in tRNA  (cytosol)
   Genes: CHC_T00006820001_1

522. TRANS-RXN1HP7-17
   H+ [cytosol] + tetracycline [extracellular] => H+ [extracellular] + tetracycline [cytosol]
   Genes: CHC_T00005193001_1

523. TRANS-RXN1HP7-25
   taurine [extracellular] + ATP [cytosol] + H2O [cytosol] => ADP [cytosol] + taurine [cytosol] + phosphate [cytosol]
   Genes: CHC_T00000780001_1

524. myo-Inositol 1-phosphate phosphahydrolase (RXN-10949)
   H2O + a myo-inositol monophosphate => phosphate + myo-inositol  (cytosol)
   Genes: (CHC_T00002260001_1) or (CHC_T00001291001_1) or (CHC_T00007726001_1)

525. acyl-[acyl-carrier-protein]:NAD+ oxidoreductase (1.3.1.9-RXN)
   NAD+ + an acyl-[acyl-carrier protein] <=> H+ + a trans-2-enoyl-[acyl-carrier protein] + NADH  (cytosol)
   Genes: CHC_T00009325001_1

526. 4-Aminobutyraldehyde:NAD+ oxidoreductase (RXN-14209)
   4-aminobutanal + NADP+ + H2O <=> NADPH + 4-aminobutanoate + 2 H+  (cytosol)
   Genes: (CHC_T00008341001_1) or (CHC_T00008575001_1)

527. NADPH2:quinone reductase (QOR-RXN)
   NADPH + H+ + 2 a quinone => NADP+ + 2 a semiquinone  (cytosol)
   Genes: (CHC_T00003634001_1) or (CHC_T00002112001_1) or (CHC_T00002111001_1)

528. sulfhydryl oxidase (THIOL-OXIDASE-RXN)
   oxygen + 2 R'C(R)SH => R'C(R)S-S(R)CR' + hydrogen peroxide  (cytosol)
   Genes: CHC_T00004505001_1

529. Nucleoside triphosphate pyrophosphorylase (datp) (RXN0-384)
   H2O + dATP => diphosphate + H+ + dAMP  (cytosol)
   Genes: CHC_T00009365001_1

530. TransportSeed_ZN+2
   Zn2+ [extracellular] => Zn2+ [cytosol]

531. Alpha-glucan water dikinase (RXN-12201)
   H2O + ATP + a maltodextrin <=> AMP + a 6-phosphogluco-maltodextrin + phosphate  (cytosol)
   Genes: CHC_T00008789001